Organism: Volvox carteri
Source: VcarteriCyc enzyme list, placed on PMN pathways by enzyme name (computationally predicted pathway/genome database)

Steps:
1. geranylgeranyl diphosphate + 5 3-methylbut-3-en-1-yl diphosphate => all-trans-nonaprenyl diphosphate + 5 diphosphate (EC 2.5.1.85)
   enzyme: geranylgeranyl-diphosphate all-trans-nonaprenyl diphosphate synthase, encoded by Vocar.0028s0096

Genes (1): Vocar.0028s0096

The pathway described above is: nonaprenyl diphosphate biosynthesis II

Identifier: PWY-6520
Synonyms: solanesyl diphosphate biosynthesis; solanesyl pyrophosphate biosynthesis
Pathway class: Polyprenyl Biosynthesis
Linked pathways: (2E,6E)-farnesyl diphosphate -> trans, trans-farnesyl diphosphate biosynthesis
Evidence in the reference record: computational

Summary (from the reference record of this pathway):
Isoprenoids are among the most diverse and widely distributed natural compounds. They include both essential products (sterols, quinones, prenylated proteins, chlorophylls) and secondary metabolites (plant terpenoids and hormones) [PMID 15024605]. In this pathway all-trans-geranyl-geranyl diphosphate and multiple units of isopentenyl diphosphate (IPP) undergo a series of polymerizations to form a polyisoprenoid chain of nine units, known as all-trans-nonaprenyl diphosphate or solanesyl diphosphate. In most organisms, the enzyme that adds the isoprenyl units to form all-trans-nonaprenyl diphosphate prefers geranyl diphosphate, as described in nonaprenyl diphosphate biosynthesis I. However, the enzymes found in Arabidopsis thaliana were shown to prefer all-trans-geranyl-geranyl diphosphate [PMID 12437513]. Additional isoprenoid units are added to a maximal length that is determined by the specific synthase. Most organisms generate polyprenyl chains of predominantly one length. Once completed, the polyprenyl chain is incorporated into other molecules, such as quinones. However, the enzyme that attaches the polyprenyl chain to the quinone precursor molecule does not have a preference towards a particular length. Thus, the length of the polyprenyl chain in the mature quinone molecule is determined by the predominant polyprenyl diphosphate synthase enzyme of the organism. Quinones with nine isoprenyl units in the side chains are very common. They are the predominant form of plastoquinones, found in green plants and cyanobacteria, and are the major quinones in some large Gram-negative and Gram-positive genera, including the Pseudomonads and the Streptococci. Nine-isoprenyl quinones are also found in many animals, including the rat. Arabidopsis thaliana col possesses two alleles of solanesyl diphosphate synthases - SPS2 supplies the precursor of the plastoquinone side-chain, while SPS1 contributes to the biosynthesis of the ubiquinone side-chain [PMID 15784989]. A third view of the pathway (PWY-5805-ARA) shows FPP as the starting compound and explicitly depicts the intermediate compounds.
